AMP biosynthesis via salvage pathway in Kwoniella heveanensis BCC8398

Class: Purine metabolism. Proteins placed by automatic annotation (unreviewed entries).

Sub-pathway: AMP from adenine
Step 1 of 1: adenine phosphoribosyltransferase (EC 2.4.2.7). Genes: I316_00868 (A0A1B9H394)
  AMP + diphosphate = 5-phospho-alpha-D-ribose 1-diphosphate + adenine [RHEA:16609]

Sub-pathway: AMP from adenosine
Step 1 of 1: adenosine kinase (EC 2.7.1.20). Genes: I316_04372 (A0A1B9GSM2)
  adenosine + ATP = AMP + ADP + H(+) [RHEA:20824]
